EMBL GEMs Clostridium hydrogeniformans DSM 21757: Glycolysis / Gluconeogenesis
Organism: Clostridium hydrogeniformans DSM 21757
20 reactions and 33 genes.
The model file names no subsystems; reactions are grouped by the subsystem or pathway that their identifiers have in BiGG, VMH, KEGG or MetaCyc, so a group may be only a fragment of its pathway.

1. Enolase (ENO), EC 4.2.1.11
   D-Glycerate 2-phosphate <-> H2O + Phosphoenolpyruvate  (cytosol)
   Genes: WP_027631572.1

2. Pyruvate kinase (PYK), EC 2.7.1.40
   ADP + H+ + Phosphoenolpyruvate -> ATP + Pyruvate  (cytosol)
   Genes: WP_027631978.1 or WP_084315544.1

3. L-lactate dehydrogenase (LDH_L), EC 1.1.1.27
   L-Lactate + NAD+ <-> H+ + NADH + Pyruvate  (cytosol)
   Genes: WP_027632372.1 or WP_027633832.1

4. Glycine-cleavage complex (GCCc), EC 1.8.1.4
   NAD+ + Dihydrolipolprotein -> H+ + NADH + Lipoylprotein  (cytosol)
   Genes: WP_027631402.1 or (WP_027631402.1 and WP_027631403.1 and WP_027631404.1 and WP_027631405.1)

5. Phosphoglycerate mutase (PGM), EC 5.4.2.12
   D-Glycerate 2-phosphate <-> 3-Phospho-D-glycerate  (cytosol)
   Genes: WP_027631395.1 or WP_027631580.1 or WP_027631931.1 or WP_027631933.1 or WP_027631960.1

6. Phosphoglycerate kinase (PGK), EC 2.7.2.3
   3-Phospho-D-glycerate + ATP <-> 3-Phospho-D-glyceroyl phosphate + ADP  (cytosol)
   Genes: WP_027631582.1

7. Glyceraldehyde-3-phosphate dehydrogenase (GAPD), EC 1.2.1.59
   Glyceraldehyde 3-phosphate + NAD+ + Phosphate <-> 3-Phospho-D-glyceroyl phosphate + H+ + NADH  (cytosol)
   Genes: WP_027631583.1 or WP_027633540.1

8. Fructose 6-phosphate aldolase (F6PA), EC 4.1.2
   D-Fructose 6-phosphate <-> Dihydroxyacetone + Glyceraldehyde 3-phosphate  (cytosol)

9. Fructose-bisphosphate aldolase (FBA), EC 4.1.2.13
   D-Fructose 1,6-bisphosphate <-> Dihydroxyacetone phosphate + Glyceraldehyde 3-phosphate  (cytosol)
   Genes: WP_027631626.1

10. Triose-phosphate isomerase (TPI), EC 5.3.1.1
   Dihydroxyacetone phosphate <-> Glyceraldehyde 3-phosphate  (cytosol)
   Genes: WP_027631581.1

11. Fructose-bisphosphatase (FBP), EC 3.1.3.11
   D-Fructose 1,6-bisphosphate + H2O -> D-Fructose 6-phosphate + Phosphate  (cytosol)
   Genes: WP_027632252.1

12. Phosphofructokinase (PFK), EC 2.7.1.11
   ATP + D-Fructose 6-phosphate -> ADP + D-Fructose 1,6-bisphosphate + H+  (cytosol)
   Genes: WP_027631979.1 or WP_027632276.1 or WP_027634456.1

13. Glucose-6-phosphate isomerase (PGI), EC 5.3.1.9
   D-Glucose 6-phosphate <-> D-Fructose 6-phosphate  (cytosol)
   Genes: WP_027634575.1

14. Glucose-6-phosphate phosphatase (G6PP), EC 3.1.3.9
   D-Glucose 6-phosphate + H2O -> D-Glucose + Phosphate  (cytosol)
   Genes: WP_027631667.1

15. Hexokinase (D-glucose:ATP) (HEX1), EC 2.7.1.2
   ATP + D-Glucose -> ADP + D-Glucose 6-phosphate + H+  (cytosol)
   Genes: WP_027631513.1 or WP_027633547.1

16. 1,4-alpha-glucan branching enzyme (glycogen -> bglycogen) (GLBRAN2), EC 2.4.1.18
   Glycogen -> Branching glycogen  (cytosol)
   Genes: WP_027632670.1

17. Glycogen debranching enzyme (bglycogen -> glycogen) (GLDBRAN2), EC 2.4.1.18
   Branching glycogen -> Glycogen  (cytosol)

18. Glycogen phosphorylase (GLCP)
   Glycogen + Phosphate -> D-Glucose 1-phosphate  (cytosol)
   Genes: WP_027632666.1 or WP_027632670.1

19. Glucose-1-phosphate adenylyltransferase (GLGC), EC 2.7.7.27
   ATP + D-Glucose 1-phosphate + H+ -> ADPglucose + Diphosphate  (cytosol)
   Genes: WP_027632668.1 or WP_027632669.1

20. Glycogen synthase (ADPGlc) (GLCS1), EC 2.4.1.21
   ADPglucose -> ADP + Glycogen + H+  (cytosol)
   Genes: WP_027632667.1 or WP_027634291.1

Genes: WP_027631572.1, WP_027631626.1, WP_027632252.1, WP_027631667.1, WP_027631583.1, WP_027633540.1, WP_027631402.1, WP_027631403.1, WP_027631404.1, WP_027631405.1, WP_027632670.1, WP_027632666.1, WP_027632667.1, WP_027634291.1, WP_027632668.1, WP_027632669.1, WP_027631513.1, WP_027633547.1, WP_027632372.1, WP_027633832.1, WP_027631979.1, WP_027632276.1, WP_027634456.1, WP_027634575.1, WP_027631582.1, WP_027631395.1, WP_027631580.1, WP_027631931.1, WP_027631933.1, WP_027631960.1, WP_027631978.1, WP_084315544.1, WP_027631581.1